EMBL GEMs Taylorella asinigenitalis MCE3: Oxidative Phosphorylation
Organism: Taylorella asinigenitalis MCE3
5 reactions and 5 genes.
The model file names no subsystems; reactions are grouped by the subsystem or pathway that their identifiers have in BiGG, VMH, KEGG or MetaCyc, so a group may be only a fragment of its pathway.

- 4 H+ [cytosol] + 0.5 O2 [periplasm] + 2 Ferrocytochrome c6 [periplasm] → 2 H+ [periplasm] + H2O [periplasm] + 2 Ferricytochrome c6 [periplasm]. Cytochrome c oxidase, synechocystis (2 protons), no gene assigned.
- L-Lactate + Ubiquinone-8 → Pyruvate + Ubiquinol-8 in the cytosol. L-Lactate dehydrogenase (ubiquinone) (EC 1.1.2.3), encoded by WP_014111377.1.
- L-Lactate + Menaquinone 8 → Menaquinol 8 + Pyruvate in the cytosol. L-Lactate dehydrogenase (menaquinone) (EC 1.1.2.3), encoded by WP_014111377.1.
- H+ + NADPH + Ubiquinone → NADP+ + Ubiquinol in the cytosol. QRr, encoded by WP_044978227.1.
- H+ + NADPH + Oxidized thioredoxin → NADP+ + Reduced thioredoxin in the cytosol. Thioredoxin reductase (NADPH) (EC 1.8.1.9), encoded by WP_014110975.1 or WP_014111824.1 or (WP_014111335.1 and WP_014111824.1).